Chorismate biosynthesis in Methanobacterium paludis

Class: Metabolic intermediate biosynthesis. Proteins placed by automatic annotation (unreviewed entries).

Sub-pathway: chorismate from D-erythrose 4-phosphate and phosphoenolpyruvate
Step 3 of 7: 3-dehydroquinate dehydratase (EC 4.2.1.10). Genes: aroD (MSWAN_1728, F6D3T7)
  3-dehydroquinate = 3-dehydroshikimate + H2O [RHEA:21096]
Step 4 of 7: shikimate dehydrogenase (NADP(+)) (EC 1.1.1.25). Genes: aroE (MSWAN_1737, F6D3U6)
  shikimate + NADP(+) = 3-dehydroshikimate + NADPH + H(+) [RHEA:17737]
Step 5 of 7: shikimate kinase (EC 2.7.1.71). Genes: aroK (MSWAN_0724, F6D7H5)
  shikimate + ATP = 3-phosphoshikimate + ADP + H(+) [RHEA:13121]
Step 6 of 7: 3-phosphoshikimate 1-carboxyvinyltransferase (EC 2.5.1.19). Genes: aroA (MSWAN_1305, F6D6N9)
  3-phosphoshikimate + phosphoenolpyruvate = 5-O-(1-carboxyvinyl)-3-phosphoshikimate + phosphate [RHEA:21256]
Step 7 of 7: chorismate synthase (EC 4.2.3.5). Genes: aroC (MSWAN_1069, F6D491)
  5-O-(1-carboxyvinyl)-3-phosphoshikimate = chorismate + phosphate [RHEA:21020]
